Organism: Solanum tuberosum
Source: MapMan bin assignment (Mercator4 v7, UniTato)

Genes assigned to this bin (1):
- Soltu.DM.06G024290

MapMan bin: Photosynthesis > photophosphorylation > photosystem II > assembly > assembly factor *(LPA3)
Identifier: 1.1.1.3.3
Parent bin: Photosynthesis > photophosphorylation > photosystem II > assembly
